MapMan bin: RNA processing > organelle machinery > RNA modification > C-to-U RNA editing > PPR-type RNA editing factor activities > RNA editing factor (OTP84)
Species: Oryza brachyantha
Database: MapMan bin assignment (PLAZA 5.0)
Identifier: 16.11.3.3.4.49
Parent bin: RNA processing > organelle machinery > RNA modification > C-to-U RNA editing > PPR-type RNA editing factor activities

Genes assigned to this bin (1):
- OB04G10820
